DNA replication in Vibrio vulnificus CMCP6

Class: Genetic information processing. Proteins placed by automatic annotation (unreviewed entries).

Member: ribonucleoside-diphosphate reductase (EC 1.17.4.1). Genes: VV1_3041 (A0A3Q0L797)
  a 2'-deoxyribonucleoside 5'-diphosphate + [thioredoxin]-disulfide + H2O = a ribonucleoside 5'-diphosphate + [thioredoxin]-dithiol [RHEA:23252]
Other members. Genes: VV1_3042 (A0A3Q0L722)
